A KEGG organism pathway
Organism: Canis lupus familiaris (dog) (Eukaryotes > Animals > Mammals > Carnivora)
The steps and any description are KEGG's general ones. This genome's genes are matched to them by orthology.

Interactions and regulation (reference wiring, genes placed by orthology):
Key: -> activation, -| inhibition, => induced expression, =| repressed expression, --- binding, -+- dissociation, ..> indirect effect, -/- lost interaction, ... state change.
MC2R --- MRAP
POMC -> MC2R
MC2R -> GNAS
GNAS -> ADCY1 group (ADCY1, ADCY2, ADCY3, ADCY4, ADCY5, ADCY6, ADCY7, ADCY8, ADCY9)
ADCY1 group -> 3',5'-Cyclic AMP
3',5'-Cyclic AMP -> PRKACA/PRKACB
PRKACA/PRKACB -| KCNK2
PRKACA/PRKACB -> NR5A1; NR4A1; SP1; PBX1; CREB1 group (CREB1, ATF2, ATF4, CREB3L1, CREB3L3, CREB3L2, CREB3, CREB3L4, CREB5, ATF6B)
NR5A1 => CYP11B1; CYP17A1; STAR; NCEH1
KCNK2 -> CACNA1G/CACNA1H/CACNA1I (indirect effect)
CREB1 group => STAR; CYP11B1; CYP17A1; NCEH1
PBX1 => CYP11B1; CYP17A1; STAR; NCEH1
SP1 => CYP11B1; CYP17A1; STAR; NCEH1
NR4A1 => CYP11B1; CYP17A1; STAR; NCEH1
AGT -> AGTR1
AGTR1 -> GNAQ/GNA11
GNAQ/GNA11 -> PLCB2 group (PLCB2, PLCB3, PLCB4, PLCB1)
GNAQ/GNA11 -| KCNK2 (indirect effect)
PLCB2 group -> D-myo-Inositol 1,4,5-trisphosphate
D-myo-Inositol 1,4,5-trisphosphate -> ITPR1/ITPR2/ITPR3
NR0B1 -| NR5A1
Calcium cation -| KCNK2

Genes:
HSD3B2 (483146): 3 beta-hydroxysteroid dehydrogenase/Delta 5-->4-isomerase [K00070; EC 1.1.1.145, 5.3.3.1]
CYP11B1 (482071): cytochrome P450 11B1, mitochondrial isoform X1 [K00497; EC 1.14.15.4]
CYP11A1 (478365): cholesterol side-chain cleavage enzyme, mitochondrial [K00498; EC 1.14.15.6]
CYP17A1 (477807): steroid 17-alpha-hydroxylase/17,20 lyase isoform X1 [K00512; EC 1.14.14.19, 1.14.14.32]
CYP21A2 (415124): steroid 21-hydroxylase [K00513; EC 1.14.14.16]
AGTR1 (403836): type-1 angiotensin II receptor [K04166]
MC2R (100855756): adrenocorticotropic hormone receptor [K04200]
PRKACA (403556): cAMP-dependent protein kinase catalytic subunit alpha [K04345; EC 2.7.11.11]
PRKACB (479975): cAMP-dependent protein kinase catalytic subunit beta isoform X2 [K04345; EC 2.7.11.11]
ATF4 (474503): cyclic AMP-dependent transcription factor ATF-4 [K04374]
ATF2 (478806): cyclic AMP-dependent transcription factor ATF-2 isoform X1 [K04450]
NR4A1 (403897): nuclear receptor subfamily 4 group A member 1 [K04465]
GNAS (403943): guanine nucleotide-binding protein G(s) subunit alpha [K04632]
GNAQ (403928): guanine nucleotide-binding protein G(q) subunit alpha [K04634]
GNA11 (403914): guanine nucleotide-binding protein subunit alpha-11 [K04635]
SP1 (486507): transcription factor Sp1 isoform X2 [K04684]
CACNA1C (403516): voltage-dependent L-type calcium channel subunit alpha-1C isoform X17 [K04850]
CACNA1D (484724): voltage-dependent L-type calcium channel subunit alpha-1D isoform X15 [K04851]
CACNA1F (480915): voltage-dependent L-type calcium channel subunit alpha-1F isoform X1 [K04853]
CACNA1G (491083): voltage-dependent T-type calcium channel subunit alpha-1G isoform X22 [K04854]
CACNA1H (403533): voltage-dependent T-type calcium channel subunit alpha-1H isoform X1 [K04855]
CACNA1I (481243): voltage-dependent T-type calcium channel subunit alpha-1I isoform X1 [K04856]
CACNA1S (490244): voltage-dependent L-type calcium channel subunit alpha-1S isoform X2 [K04857]
KCNA4 (485427): potassium voltage-gated channel subfamily A member 4 [K04877]
KCNK2 (490295): potassium channel subfamily K member 2 isoform X29 [K04913]
KCNK3 (483002): potassium channel subfamily K member 3 [K04914]
ITPR1 (476548): inositol 1,4,5-trisphosphate receptor type 1 isoform X1 [K04958]
ITPR2 (486628): inositol 1,4,5-trisphosphate receptor type 2 isoform X2 [K04959]
ITPR3 (481746): inositol 1,4,5-trisphosphate receptor type 3 isoform X1 [K04960]
POMC (403659): pro-opiomelanocortin [K05228]
PLCB2 (100856190): 1-phosphatidylinositol 4,5-bisphosphate phosphodiesterase beta-2 isoform X1 [K05858; EC 3.1.4.11]
PLCB3 (476034): 1-phosphatidylinositol 4,5-bisphosphate phosphodiesterase beta-3 isoform X2 [K05858; EC 3.1.4.11]
PLCB4 (477160): 1-phosphatidylinositol 4,5-bisphosphate phosphodiesterase beta-4 isoform X1 [K05858; EC 3.1.4.11]
PLCB1 (485773): 1-phosphatidylinositol 4,5-bisphosphate phosphodiesterase beta-1 isoform X1 [K05858; EC 3.1.4.11]
CREB1 (607922): cyclic AMP-responsive element-binding protein 1 isoform X1 [K05870]
ADCY1 (607357): LOW QUALITY PROTEIN: adenylate cyclase type 1 isoform X5 [K08041; EC 4.6.1.1]
ADCY2 (478624): adenylate cyclase type 2 isoform X1 [K08042; EC 4.6.1.1]
ADCY3 (482994): adenylate cyclase type 3 [K08043; EC 4.6.1.1]
ADCY4 (480271): adenylate cyclase type 4 isoform X2 [K08044; EC 4.6.1.1]
ADCY5 (403859): adenylate cyclase type 5 [K08045; EC 4.6.1.1]
ADCY6 (477625): adenylate cyclase type 6 [K08046; EC 4.6.1.1]
ADCY7 (487289): adenylate cyclase type 7 isoform X1 [K08047; EC 4.6.1.1]
ADCY8 (482045): adenylate cyclase type 8 isoform X2 [K08048; EC 4.6.1.1]
ADCY9 (490031): adenylate cyclase type 9 isoform X2 [K08049; EC 4.6.1.1]
NR5A1 (119863935): steroidogenic factor 1 isoform X1 [K08560]
NR0B1 (100855508): nuclear receptor subfamily 0 group B member 1 isoform X1 [K08562]
CREB5 (475266): cyclic AMP-responsive element-binding protein 5 isoform X5 [K09047]
CREB3L1 (483636): cyclic AMP-responsive element-binding protein 3-like protein 1 [K09048]
CREB3L3 (485046): cyclic AMP-responsive element-binding protein 3-like protein 3 isoform X1 [K09048]
CREB3L2 (491369): cyclic AMP-responsive element-binding protein 3-like protein 2 [K09048]
CREB3 (611934): cyclic AMP-responsive element-binding protein 3 isoform X2 [K09048]
CREB3L4 (612303): cyclic AMP-responsive element-binding protein 3-like protein 4 [K09048]
ATF6B (474855): cyclic AMP-dependent transcription factor ATF-6 beta isoform X1 [K09049]
PBX1 (488669): pre-B-cell leukemia transcription factor 1 isoform X1 [K09355]
AGT (403783): angiotensinogen [K09821]
LDLR (100683160): low-density lipoprotein receptor [K12473]
SCARB1 (486241): scavenger receptor class B member 1 isoform X2 [K13885]
NCEH1 (488171): neutral cholesterol ester hydrolase 1 [K14349; EC 3.1.1.-]
ORAI1 (486261): calcium release-activated calcium channel protein 1 [K16056]
STAR (475588): steroidogenic acute regulatory protein, mitochondrial [K16931]
PDE8A (488752): high affinity cAMP-specific and IBMX-insensitive 3',5'-cyclic phosphodiesterase 8A isoform X4 [K18437; EC 3.1.4.53]
PDE8B (488939): high affinity cAMP-specific and IBMX-insensitive 3',5'-cyclic phosphodiesterase 8B isoform X1 [K18437; EC 3.1.4.53]
MRAP (609708): melanocortin-2 receptor accessory protein [K22398]

This pathway is Cortisol synthesis and secretion - Canis lupus familiaris (dog).
KEGG pathway cfa04927
Class: Organismal Systems > Endocrine system

Cortisol is the main endogenous glucocorticoid, which affects a plethora of physiological functions, e.g., lipid and glucose metabolism, metabolic homeostasis and adaptation to stress. Cortisol production is primarily regulated by corticotropin (ACTH) in zona fasciculata. The stimulatory effect of ACTH on cortisol synthesis depends on cAMP dependent signaling, but also involves membrane depolarization and increased cytosolic Ca2+. Each of cAMP and Ca2+ induces the expression of StAR, stimulating intramitochondrial cholesterol transfer, as well as the steroidogenic enzymes in the pathway from cholesterol to cortisol (e.g., CHE, CYP17A1, CYP11B1).
